Organism: Vigna angularis
Source: PlantRegMap
Method: promoter motif matches that lie in conserved elements or pass the FunTFBS conservation filter

Targets with a functional binding site (FunTFBS) (126):
Vang0228s00290 Vang08g02640 Vang0010ss00320 Vang06g23130 Vang08g02050 Vang05g03670 Vang06g15800 Vang05g09470 Vang0964s00030 Vang03g08690 Vang0063ss00640 Vang0038s00710 Vang03g05440 Vang0942s00010 Vang0039ss01710 Vang03g02440 Vang07g00940 Vang04g04650 Vang05g00570 Vang01g07920 Vang0134s00650 Vang0112s00090 Vang07g01810 Vang05g05910 Vang04g04100
Vang02g15720 Vang05g01960 Vang06g14440 Vang11g02310 Vang10g05150 Vang06g14470 Vang01g11270 Vang11g07440 Vang06g17420 Vang0013ss00140 Vang0041s00330 Vang09g04600 Vang0005s01420 Vang01g00960 Vang05g07840 Vang04g16880 Vang0090s00240 Vang0363s00020 Vang02g15150 Vang06g04150 Vang0063ss00140 Vang04g13840 Vang0016ss00080 Vang0057ss00940 Vang0155s00390
Vang0010ss01380 Vang04g04860 Vang0531s00120 Vang1100s00030 Vang0022ss04630 Vang10g00930 Vang0071ss00840 Vang0173s00160 Vang06g23290 Vang06g01150 Vang04g16000 Vang06g05550 Vang10g03980 Vang04g04450 Vang11g01690 Vang11g18960 Vang05g09010 Vang0062ss00430 Vang11g08220 Vang05g09730 Vang06g15480 Vang04g03750 Vang0062ss00290 Vang03g00030 Vang0182s00640
Vang11g18570 Vang0004ss00520 Vang04g14320 Vang01g08380 Vang06g24260 Vang06g11050 Vang0002ss00350 Vang06g11800 Vang01g08100 Vang0998s00020 Vang0190s00100 Vang03g14000 Vang03g02250 Vang07g04000 Vang06g07180 Vang11g15510 Vang04g06600 Vang02g03440 Vang0071ss00030 Vang04g14380 Vang06g11580 Vang0322s00160 Vang01g13150 Vang06g21610 Vang0022ss00280
Vang06g02300 Vang0017s00750 Vang0333s00140 Vang05g06960 Vang10g03430 Vang06g12000 Vang0134s00570 Vang06g04200 Vang0017s00130 Vang02g14180 Vang0057ss00320 Vang06g15300 Vang0173s00200 Vang01g06290 Vang05g00440 Vang04g13430 Vang0045ss01170 Vang01g14350 Vang0057ss00120 Vang01g03220 Vang09g05070 Vang0789s00070 Vang0057ss00290 Vang0182s00290 Vang0238s00080
Vang02g13500

Targets with a motif in a conserved element (387):
Vang0002ss00290, Vang0002ss00310, Vang0002ss01800, Vang0005s00430, Vang0010ss00090, Vang0010ss00560, Vang0010ss00700, Vang0010ss01810, Vang0010ss02740, Vang0013ss00980, Vang0013ss01120, Vang0016ss00350, Vang0017s00930, Vang0017s01100, Vang0021ss00510, Vang0021ss00890, Vang0022ss03120, Vang0022ss03820, Vang0026ss00270, Vang0026ss00340, Vang0027ss00320, Vang0032ss00300, Vang0032ss01060, Vang0032ss01760, Vang0032ss01810,
Vang0032ss01850, Vang0032ss01930, Vang0032ss02540, Vang0033ss00140, Vang0033ss01050, Vang0039ss00390, Vang0039ss00910, Vang0041s00350, Vang0045ss00210, Vang0045ss00500, Vang0045ss01180, Vang0051s00010, Vang0057s00240, Vang0057ss01190, Vang0057ss01890, Vang0057ss02040, Vang0062ss00230, Vang0062ss00660, Vang0063ss00370, Vang0063ss00420, Vang0064ss00090, Vang0064ss00540, Vang0065s00150, Vang0065ss00080, Vang0065ss00120,
Vang0065ss00160, Vang0069ss00390, Vang0069ss00440, Vang0069ss00600, Vang0069ss01170, Vang0069ss01790, Vang0070s00100, Vang0071ss00200, Vang0071ss00330, Vang0071ss00460, Vang0071ss00610, Vang0071ss00960, Vang0071ss00990, Vang0082s00150, Vang0082s00540, Vang0084s00110, Vang0087s00030, Vang0087s00080, Vang0109s00460, Vang0109s00590, Vang0110s00240, Vang0114s00260, Vang0114s00450, Vang0121s00080, Vang0121s00400,
Vang0121s00500, Vang0126s00010, Vang0145s00690, Vang0145s00790, Vang0164s00190, Vang0172s00040, Vang0172s00220, Vang0172s00320, Vang0172s00390, Vang0173s00140, Vang0173s00220, Vang0174s00430, Vang0175s00050, Vang0176s00090, Vang0182s00390, Vang0182s00570, Vang0184s00190, Vang0198s00080, Vang01g00640, Vang01g01670, Vang01g02150, Vang01g05970, Vang01g05980, Vang01g07270, Vang01g07810,
Vang01g10810, Vang01g13680, Vang01g16010, Vang01g18130, Vang01g18390, Vang01g19320, Vang0204s00360, Vang0204s00380, Vang0206s00010, Vang0216s00010, Vang0216s00420, Vang0221s00250, Vang0228s00220, Vang0236s00340, Vang0238s00220, Vang0238s00250, Vang0268s00240, Vang0273s00040, Vang0273s00050, Vang0293s00110, Vang02g00070, Vang02g00120, Vang02g01380, Vang02g01430, Vang02g01620,
Vang02g02060, Vang02g02870, Vang02g03590, Vang02g04470, Vang02g05590, Vang02g06620, Vang02g06670, Vang02g06850, Vang02g08040, Vang02g09160, Vang02g10540, Vang02g13740, Vang02g14950, Vang02g15220, Vang0304s00200, Vang0326s00170, Vang0333s00090, Vang0347s00040, Vang0363s00170, Vang0376s00150, Vang0378s00150, Vang0397s00020, Vang0397s00050, Vang03g00570, Vang03g01060,
Vang03g01850, Vang03g02050, Vang03g04140, Vang03g05670, Vang03g05710, Vang03g06070, Vang03g06550, Vang03g06580, Vang03g06640, Vang03g06800, Vang03g08430, Vang03g08850, Vang03g09700, Vang03g10340, Vang03g10570, Vang03g14450, Vang03g14530, Vang03g15340, Vang03g16070, Vang03g16210, Vang03g16250, Vang03g17860, Vang0461s00080, Vang0461s00100, Vang0471s00040,
Vang04g00210, Vang04g00230, Vang04g00580, Vang04g01470, Vang04g01970, Vang04g02400, Vang04g02860, Vang04g03400, Vang04g03640, Vang04g04470, Vang04g04710, Vang04g05280, Vang04g05620, Vang04g06050, Vang04g06340, Vang04g06870, Vang04g06920, Vang04g07750, Vang04g08690, Vang04g10290, Vang04g10430, Vang04g11660, Vang04g12080, Vang04g12840, Vang04g13520,
Vang04g13580, Vang04g13820, Vang04g14170, Vang04g15170, Vang04g16450, Vang04g16620, Vang04g17690, Vang0537s00070, Vang0548s00060, Vang0552s00020, Vang0591s00040, Vang05g00240, Vang05g00550, Vang05g01600, Vang05g01710, Vang05g02820, Vang05g02840, Vang05g02860, Vang05g03790, Vang05g05450, Vang05g05570, Vang05g05650, Vang05g06220, Vang05g06830, Vang05g07030,
Vang05g07190, Vang05g07380, Vang05g07430, Vang05g08520, Vang05g08950, Vang05g09990, Vang05g10000, Vang05g10220, Vang05g10580, Vang0615s00090, Vang0632s00010, Vang0652s00030, Vang0678s00050, Vang0697s00020, Vang06g00440, Vang06g00520, Vang06g00810, Vang06g01660, Vang06g02200, Vang06g02250, Vang06g03170, Vang06g03440, Vang06g03680, Vang06g04710, Vang06g04880,
Vang06g05330, Vang06g05340, Vang06g06500, Vang06g06680, Vang06g06810, Vang06g06990, Vang06g07090, Vang06g07340, Vang06g07460, Vang06g07500, Vang06g07590, Vang06g07610, Vang06g07650, Vang06g07850, Vang06g07920, Vang06g08530, Vang06g09370, Vang06g09390, Vang06g09560, Vang06g10540, Vang06g11600, Vang06g11900, Vang06g13380, Vang06g14730, Vang06g15710,
Vang06g16050, Vang06g16540, Vang06g17280, Vang06g17980, Vang06g18030, Vang06g20580, Vang06g23360, Vang06g24520, Vang06g25220, Vang06g25370, Vang0710s00060, Vang0774s00070, Vang0795s00020, Vang07g00960, Vang07g01100, Vang07g01410, Vang07g01890, Vang07g02280, Vang07g03010, Vang07g03190, Vang07g03700, Vang07g03900, Vang07g04190, Vang07g04400, Vang07g04440,
Vang07g05750, Vang07g05930, Vang07g06130, Vang07g06770, Vang07g07440, Vang07g07680, Vang07g07890, Vang07g08210, Vang07g08340, Vang0801s00010, Vang0879s00010, Vang08g01750, Vang08g02140, Vang08g05150, Vang0939s00020, Vang0985s00010, Vang09g00980, Vang09g01420, Vang09g03070, Vang09g03350, Vang09g04240, Vang09g04300, Vang09g05400, Vang09g05760, Vang1097s00030,
Vang10g00080, Vang10g00800, Vang10g01470, Vang10g02230, Vang10g02280, Vang10g02430, Vang10g02600, Vang10g03890, Vang10g05160, Vang10g05170, Vang10g05330, Vang10g05460, Vang10g05490, Vang10g06150, Vang10g06460, Vang10g06510, Vang10g06520, Vang10g06640, Vang1147s00030, Vang11g00020, Vang11g00390, Vang11g00590, Vang11g01030, Vang11g01970, Vang11g02540,
Vang11g03960, Vang11g04620, Vang11g04900, Vang11g05250, Vang11g05310, Vang11g05710, Vang11g06630, Vang11g07060, Vang11g07430, Vang11g07450, Vang11g08100, Vang11g08600, Vang11g09870, Vang11g10580, Vang11g10810, Vang11g11160, Vang11g11230, Vang11g11890, Vang11g12050, Vang11g12220, Vang11g12330, Vang11g13250, Vang11g13410, Vang11g13650, Vang11g14670,
Vang11g14750, Vang11g14950, Vang11g15260, Vang11g15710, Vang11g15720, Vang11g16490, Vang11g16630, Vang11g17220, Vang11g17420, Vang11g17430, Vang11g17480, Vang11g17570

Regulon: Vang11g03390 targets
